Gluconeogenesis in [Mannheimia] succiniciproducens MBEL55E

Class: Carbohydrate biosynthesis. Proteins placed by automatic annotation (unreviewed entries).

Member: triose-phosphate isomerase (EC 5.3.1.1). Genes: tpiA (MS0379, Q65VM4), tpiA (MS0324, Q65VS9)
  D-glyceraldehyde 3-phosphate = dihydroxyacetone phosphate [RHEA:18585]
